Sulfur metabolism - Isoptericola dokdonensis
KEGG pathway ido00920
Organism: Isoptericola dokdonensis (Prokaryotes > Bacteria > Actinomycetota > Isoptericola)
Derived from the reference map by orthology, which does not show that the pathway is active here.
Class: Metabolism > Energy metabolism

## Cysteine biosynthesis, serine => cysteine (module M00021, complete in this genome)
1) L-Serine => O-Acetyl-L-serine. L-Serine + Acetyl-CoA <=> O-Acetyl-L-serine + CoA (R00586, EC 2.3.1.30). Catalysed by serine O-acetyltransferase: cysE (I598_1146).
2) O-Acetyl-L-serine + Hydrogen sulfide => L-Cysteine. O-Acetyl-L-serine + Hydrogen sulfide <=> L-Cysteine + Acetate (R00897, EC 2.5.1.47). Catalysed by cysteine synthase: cysK1 (I598_1145).

## Assimilatory sulfate reduction, sulfate => H2S (module M00176, partly present)
1) Sulfate <=> Adenylyl sulfate. ATP + Sulfate <=> Diphosphate + Adenylyl sulfate (R00529, EC 2.7.7.4). Catalysed by sulfate adenylyltransferase subunit 1: cysNC (I598_3348); sulfate adenylyltransferase subunit 2: cysD (I598_3347); sulfate adenylyltransferase: cysC (I598_3345).
2) Adenylyl sulfate => 3'-Phosphoadenylyl sulfate. Reaction R00509. No gene is listed for this step.
3) 3'-Phosphoadenylyl sulfate => Sulfite. Thioredoxin + 3'-Phosphoadenylyl sulfate <=> Thioredoxin disulfide + Sulfite + Adenosine 3',5'-bisphosphate (R02021, EC 1.8.4.8). Catalysed by phosphoadenosine phosphosulfate reductase: cysH (I598_1528).
4) Sulfite <=> Hydrogen sulfide. Hydrogen sulfide + 6 Oxidized ferredoxin + 3 H2O <=> Sulfite + 6 Reduced ferredoxin + 6 H+ (R00859, EC 1.8.7.1). Catalysed by sulfite reductase (ferredoxin): sir (I598_1527).

## Further reactions
3'-Phosphoadenylyl sulfate => Adenylyl sulfate. 3'-Phosphoadenylyl sulfate + H2O <=> Adenylyl sulfate + Orthophosphate (R00508, EC 3.1.3.7). Catalysed by 3'(2'), 5'-bisphosphate nucleotidase: cysQ (I598_3346).
O-Succinyl-L-homoserine + Hydrogen sulfide => Succinate + L-Homocysteine. O-Succinyl-L-homoserine + Hydrogen sulfide <=> L-Homocysteine + Succinate (R01288, EC 2.5.1.48, 2.5.1.-). Catalysed by cystathionine gamma-synthase: metB (I598_0124); O-succinylhomoserine sulfhydrylase: metZ (I598_2052).
Thiosulfate => Sulfite. Thiosulfate + Cyanide ion <=> Sulfite + Thiocyanate (R01931, EC 2.8.1.1). Catalysed by thiosulfate/3-mercaptopyruvate sulfurtransferase: sseA_1 (I598_1405), sseA_2 (I598_1585).
L-Homoserine => O-Succinyl-L-homoserine. Succinyl-CoA + L-Homoserine <=> CoA + O-Succinyl-L-homoserine (R01777, EC 2.3.1.46). Catalysed by homoserine O-acetyltransferase/O-succinyltransferase: metX (I598_3004).
Alkanesulfonate => Sulfite. Alkanesulfonate + Reduced FMN + Oxygen <=> Aldehyde + FMN + Sulfite + H2O (R07210, EC 1.14.14.5). Catalysed by FMN reductase: ssuE (I598_0640).
Methanesulfonic acid => Sulfite. Methanesulfonic acid + Reduced FMN + Oxygen <=> FMN + Sulfite + H2O + Formaldehyde (R10206, EC 1.14.14.34, 1.14.14.5). Catalysed by FMN reductase: ssuE.

## Other genes on the map
ssuA (I598_2331): Putative aliphatic sulfonates-binding protein precursor [K15553]
ssuC_4 (I598_2329): Putative aliphatic sulfonates transport permease protein SsuC [K15554]
ssuB_2 (I598_2330): Aliphatic sulfonates import ATP-binding protein SsuB [K15555; EC 7.6.2.14]

## Modules complete in this genome
Cysteine biosynthesis, serine => cysteine (M00021)
